Protein modification > glycosylation > O-linked glycosylation > hydroxyproline O-linked glycosylation > hydroxyproline-O-galactosyltransferase (GALT)
Actinidia chinensis, MapMan bin assignment (PLAZA 5.0)

Identifier: 18.1.2.1.5
Parent bin: Protein modification > glycosylation > O-linked glycosylation > hydroxyproline O-linked glycosylation

Genes assigned to this bin (5):
Actinidia07478 Actinidia19064 Actinidia01177 Actinidia14051 Actinidia34972
